Organism: Nitrosomonas mobilis. Proteins placed by automatic annotation (unreviewed entries).

Sub-pathway: FMN from riboflavin (ATP route)
Step 1 of 1: riboflavin kinase (EC 2.7.1.26); FAD synthase (EC 2.7.7.2). Genes: ribF (NSMM_480042, A0A1G5SGP2)
  riboflavin + ATP = FMN + ADP + H(+) [RHEA:14357]
  FMN + ATP + H(+) = FAD + diphosphate [RHEA:17237]

Pathway: FMN biosynthesis (cofactor biosynthesis) in Nitrosomonas mobilis.
